# Nitrogen metabolism - Pseudomonas citronellolis
KEGG pathway pcq00910
Organism: Pseudomonas citronellolis (Prokaryotes > Bacteria > other Gammaproteobacteria > Pseudomonas)
Projected from a reference pathway through KEGG orthologs, so not all of it need apply to this organism.
Class: Metabolism > Energy metabolism

[Denitrification, nitrate => nitrogen (module M00529, complete in this genome)]
(1) Nitrate <=> Nitrite. Nitrite + Acceptor + H2O <=> Nitrate + Reduced acceptor (R00798, EC 1.7.99.-). Catalysed by nitrate reductase / nitrite oxidoreductase, alpha subunit: narG_1 (PcP3B5_43020), narG_2 (PcP3B5_50520); nitrate reductase / nitrite oxidoreductase, beta subunit: narY (PcP3B5_43010), narH (PcP3B5_50510); assimilatory nitrate reductase catalytic subunit: nasA_2 (PcP3B5_39220); nitrate reductase gamma subunit: narI (PcP3B5_42990), narV (PcP3B5_50490).
(2) Nitrite => Nitric oxide. Nitric oxide + H2O + Ferricytochrome c <=> Nitrite + Ferrocytochrome c + H+ (R00783, EC 1.7.2.1). Catalysed by nitrite reductase (NO-forming): nirK (PcP3B5_02670). Alternatively: Nitric oxide + H2O + Oxidized azurin <=> Nitrite + Reduced azurin + H+ (R00785, EC 1.7.2.1). Catalysed by nitrite reductase (NO-forming): nirK.
(3) Nitric oxide => Nitrous oxide. 2 Nitric oxide + 2 Ferrocytochrome c + 2 H+ <=> Nitrous oxide + 2 Ferricytochrome c + H2O (R00294, EC 1.7.2.5). Catalysed by nitric oxide reductase subunit C: norC (PcP3B5_02590); nitric oxide reductase subunit B: norB_1 (PcP3B5_02600), norB_2 (PcP3B5_29280).
(4) Nitrous oxide => Nitrogen. Nitrogen + 2 Ferricytochrome c + H2O <=> Nitrous oxide + 2 Ferrocytochrome c + 2 H+ (R02804, EC 1.7.2.4). Catalysed by nitrous-oxide reductase: nosZ (PcP3B5_02530).

[Assimilatory nitrate reduction, nitrate => ammonia (module M00531, complete in this genome)]
(1) Nitrate <=> Nitrite. Reaction R00798 (narG_1, narG_2, narY, narH, nasA_2, narI, narV), as in step 1 of module M00529.
(2) Nitrite => Ammonia. Ammonia + 3 NAD+ + 2 H2O <=> Nitrite + 3 NADH + 3 H+ (R00787, EC 1.7.1.4). Catalysed by nitrite reductase [NAD(P)H] small subunit: nasE (PcP3B5_39210); nitrite reductase [NAD(P)H] large subunit: nasD (PcP3B5_39200). Alternatively: Ammonia + 3 NADP+ + 2 H2O <=> Nitrite + 3 NADPH + 3 H+ (R00789, EC 1.7.1.4). Catalysed by nitrite reductase [NAD(P)H] small subunit: nasE; nitrite reductase [NAD(P)H] large subunit: nasD.

[Further reactions]
* Nitrate => Nitrite. Nitrate + Hydroquinone <=> Nitrite + Quinone + H2O (R09497, EC 1.7.5.1). Catalysed by nitrate reductase / nitrite oxidoreductase, alpha subunit: narG_1, narG_2; nitrate reductase / nitrite oxidoreductase, beta subunit: narY, narH; nitrate reductase gamma subunit: narI, narV.
* Carbamoyl phosphate => Carbamate. ATP + Carbamate <=> ADP + Carbamoyl phosphate (R01395, EC 2.7.2.2). Catalysed by carbamate kinase: arcC1_1 (PcP3B5_20820), arcC1_2 (PcP3B5_59220).
* Ammonia => L-Glutamine. ATP + L-Glutamate + Ammonia <=> ADP + Orthophosphate + L-Glutamine (R00253, EC 6.3.1.2). Catalysed by glutamine synthetase: puuA_1 (PcP3B5_02390), puuA_2 (PcP3B5_06470), puuA_3 (PcP3B5_15970), puuA_4 (PcP3B5_33630), glnT_1 (PcP3B5_34430), puuA_5 (PcP3B5_34920), glnT_2 (PcP3B5_54820), glnA (PcP3B5_58660), puuA_6 (PcP3B5_59770), puuA_7 (PcP3B5_59800).
* L-Glutamate <=> Ammonia. L-Glutamate + NAD+ + H2O <=> 2-Oxoglutarate + Ammonia + NADH + H+ (R00243, EC 1.4.1.2). Catalysed by glutamate dehydrogenase: gdhB (PcP3B5_18550).
* L-Glutamate <=> Ammonia. L-Glutamate + NADP+ + H2O <=> 2-Oxoglutarate + Ammonia + NADPH + H+ (R00248, EC 1.4.1.13, 1.4.1.4). Catalysed by glutamate dehydrogenase (NADP+): gdhA (PcP3B5_10140); glutamate synthase (NADPH) large chain: gltB_2 (PcP3B5_57870); glutamate synthase (NADPH) small chain: gltD (PcP3B5_57860).
* L-Glutamine => L-Glutamate. 2 L-Glutamate + NADP+ <=> L-Glutamine + 2-Oxoglutarate + NADPH + H+ (R00114, EC 1.4.1.13). Catalysed by glutamate synthase (NADPH) large chain: gltB_2; glutamate synthase (NADPH) small chain: gltD.
* CO2 => HCO3-. HCO3- + H+ <=> CO2 + H2O (R10092, EC 4.2.1.1). Catalysed by carbonic anhydrase: cynT (PcP3B5_01920), can (PcP3B5_09510).
* 2-Nitropropane => Nitrite. Ethylnitronate + Oxygen + Reduced FMN <=> Acetaldehyde + Nitrite + FMN + H2O (R00025, EC 1.13.12.16). Catalysed by nitronate monooxygenase: PcP3B5_07220, PcP3B5_29400, PcP3B5_30500.
* Nitrile => Ammonia. Nitrile + 2 H2O <=> Carboxylate + Ammonia (R00540, EC 3.5.5.1). Catalysed by nitrilase: PcP3B5_36740.

[Other genes on the map]
* nasA_1 (PcP3B5_39170): Nitrate transporter [K02575]
* narK_1 (PcP3B5_43030): Nitrate/nitrite transporter NarK [K02575]
* narK_2 (PcP3B5_50530): Nitrate/nitrite transporter NarK [K02575]
* narT (PcP3B5_50540): putative nitrate transporter NarT [K02575]

[Modules complete in this genome]
* Denitrification, nitrate => nitrogen (M00529)
* Assimilatory nitrate reduction, nitrate => ammonia (M00531)
